Organism: Zea mays Ms71
Source: MaizeGDB_E2P2_Ms71 E2P2 pathway table (computationally predicted pathway/genome database)

Reaction steps:
1. ATP + L-methionine + H2O => S-adenosyl-L-methionine + phosphate + diphosphate (EC 2.5.1.6)
   enzyme: methionine adenosyltransferase, encoded by Zm00035ab134810, Zm00035ab269470, Zm00035ab353350, Zm00035ab368410, Zm00035ab433640

Genes (5): Zm00035ab134810, Zm00035ab269470, Zm00035ab353350, Zm00035ab368410, Zm00035ab433640

Pathway name: S-adenosyl-L-methionine biosynthesis

Identifier: SAM-PWY
Synonyms: S-adenosylmethionine biosynthesis
Pathway class: S-adenosyl-L-methionine Biosynthesis
Part of: L-methionine salvage cycle II (plants)
Linked pathways: L-methionine -> L-methionine biosynthesis I
Evidence in the reference record: experimental

Summary (from the reference record of this pathway):
The biosynthesis of S-adenosylmethionine (SAM), an important methyl donor, is from methionine. The condensation of methionine and ATP results in a positively charged and thus active sulfonium ion in SAM, and consequently the bounded methyl group can be easily transferred to methyl acceptors.
